Choline degradation in Jejuibacter calystegiae

Class: Amine and polyamine metabolism. Proteins placed by automatic annotation (unreviewed entries).

Member: choline trimethylamine-lyase (EC 4.3.99.4). Genes: cutC (FEM41_20680, A0A4P8YPH8)
  choline = trimethylamine + acetaldehyde [RHEA:35095]
Member. Genes: cutD (FEM41_20685, A0A4P8YM65)
  glycyl-[protein] + reduced [flavodoxin] + S-adenosyl-L-methionine = glycin-2-yl radical-[protein] + semiquinone [flavodoxin] + 5'-deoxyadenosine + L-methionine + H(+) [RHEA:61976]
